MapMan bin: Chromatin organisation > histones > H3-type histone
Species: Ostreococcus lucimarinus
Database: MapMan bin assignment (Mercator4 X4, Ensembl Plants 39)
Identifier: 12.1.4
Parent bin: Chromatin organisation > histones

Genes assigned to this bin (3):
- HTR3502 (hypothetical protein)
- HTR3503 (hypothetical protein)
- OSTLU_17380 (hypothetical protein)
